L-methionine biosynthesis via de novo pathway in Kaistella treverensis

Class: Amino-acid biosynthesis. Proteins placed by automatic annotation (unreviewed entries).

Sub-pathway: L-homoserine from L-aspartate
Step 1 of 3: aspartate kinase (EC 2.7.2.4). Genes: SAMN05421638_2185 (A0A1I3NNC3)
  L-aspartate + ATP = 4-phospho-L-aspartate + ADP [RHEA:23776]
Step 2 of 3: aspartate-semialdehyde dehydrogenase (EC 1.2.1.11). Genes: asd (SAMN05421638_1588, A0A1I3M893)
  L-aspartate 4-semialdehyde + phosphate + NADP(+) = 4-phospho-L-aspartate + NADPH + H(+) [RHEA:24284]
Step 3 of 3: homoserine dehydrogenase (EC 1.1.1.3). Genes: SAMN05421638_1737 (A0A1I3MQL4)
  L-homoserine + NAD(+) = L-aspartate 4-semialdehyde + NADH + H(+) [RHEA:15757]
  L-homoserine + NADP(+) = L-aspartate 4-semialdehyde + NADPH + H(+) [RHEA:15761]
